phaeogem Pelvetia canaliculata: 2-carboxy-1,4-naphthoquinol biosynthesis
Organism: Pelvetia canaliculata
6 reactions and 6 genes.

reaction | equation | compartment | EC | gene rule | PMID
ISOCHORSYN-RXN: Chorismate hydroxymutase | chorismate <=> isochorismate | cytosol | - | (P_canaliculata_contig30623_13672_1) or (P_canaliculata_contig17528_8866_1) or (P_canaliculata_contig5_17682_1) | -
2.5.1.64-RXN: 2-succinyl-5-enolpyruvyl-6-hydroxy-3-cyclohexene-1-carboxylate | H+ + isochorismate + 2-oxoglutarate => 2-succinyl-5-enolpyruvoyl-6-hydroxy-3-cyclohexene-1-carboxylate + CO2 | cytosol | - | P_canaliculata_contig17528_8866_1 | -
RXN-9310: 2-succinyl-6-hydroxy-2,4-cyclohexadiene-1-carboxylate synthase | 2-succinyl-5-enolpyruvoyl-6-hydroxy-3-cyclohexene-1-carboxylate => (1R,6R)-6-hydroxy-2-succinylcyclohexa-2,4-diene-1-carboxylate + pyruvate | cytosol | - | P_canaliculata_contig17528_8866_1 | -
O-SUCCINYLBENZOATE-COA-SYN-RXN: O-succinylbenzoate-CoA synthase | (1R,6R)-6-hydroxy-2-succinylcyclohexa-2,4-diene-1-carboxylate => 2-succinylbenzoate + H2O | cytosol | - | P_canaliculata_contig17528_8866_1 | -
O-SUCCINYLBENZOATE-COA-LIG-RXN: O-Succinylbenzoate:CoA ligase (AMP-forming) | ATP + 2-succinylbenzoate + coenzyme A => AMP + diphosphate + 4-(2'-carboxyphenyl)-4-oxobutyryl-CoA | cytosol | - | P_canaliculata_contig6027_19304_1 | -
NAPHTHOATE-SYN-RXN: rxn05024 | H+ + 4-(2'-carboxyphenyl)-4-oxobutyryl-CoA => 1,4-dihydroxy-2-naphthoyl-CoA + H2O | cytosol | - | (P_canaliculata_contig13753_4827_1) or (P_canaliculata_contig12_2584_1) | -

Genes: P_canaliculata_contig17528_8866_1, P_canaliculata_contig30623_13672_1, P_canaliculata_contig5_17682_1, P_canaliculata_contig13753_4827_1, P_canaliculata_contig12_2584_1, P_canaliculata_contig6027_19304_1